Organism: Gallus gallus

Inferred computationally, by protein orthology, from the curated human pathway; names of forms and residue numbers follow that pathway's proteins.

Steps, following the curated links (steps without a link are placed after those that make their inputs):

Step 1: Recruitment of VAV1 to p-6Y-SYK
Inputs: PIP3 [plasma membrane] + VAV1,2,3 [cytosol] + clustered IgG-Ag:p-FCGRs:p-6Y-SYK [plasma membrane]
Outputs: clustered IgG-Ag:p-FCGRs:p-6Y-SYK:VAV [plasma membrane]
Where:
  PIP3 = 1-phosphatidyl-1D-myo-inositol 3,4,5-trisphosphate(7-)
  VAV1,2,3 = any of LOC107050724, VAV2, VAV3
  clustered IgG-Ag:p-FCGRs:p-6Y-SYK = complex of clustered IgG-Ag:p-FCGRs, p-6Y-SYK
  clustered IgG-Ag:p-FCGRs = complex of Antigen:IgG, p-FCGRs
  Antigen:IgG = complex of Antigen, IgG
  IgG = complex of 2 Ghost homologue of Ig Antibody Light Chain, 2 IgG Heavy Chain
  IgG Heavy Chain = complex of Ig Heavy Chain V Region, IgG C region
  Ig Heavy Chain V Region = any of Homologues of IgH heavy chain V-III region VH26 precursor, A0A1D5PIR0, Homologues of Ig heavy chain V-III region BRO, Ig heavy chain V-II region ARH-77 homologue A0A1D5PIR0
  Homologues of IgH heavy chain V-III region VH26 precursor = any of IgH  heavy chain V-III region VH26 precursor homologue A0A8V0XA34, IgH  heavy chain V-III region VH26 precursor homologue A0A8V0XA79, IgH  heavy chain V-III region VH26 precursor homologue A0A8V0XA97, IgH  heavy chain V-III region VH26 precursor homologue A0A8V0XAD3, IgH  heavy chain V-III region VH26 precursor homologue A0A8V0XDT2, IgH  heavy chain V-III region VH26 precursor homologue A0A8V0XE11, IgH  heavy chain V-III region VH26 precursor homologue A0A8V0XE86, IgH  heavy chain V-III region VH26 precursor homologue A0A8V0XE96, IgH  heavy chain V-III region VH26 precursor homologue A0A8V0XGU7, IgH  heavy chain V-III region VH26 precursor homologue A0A8V0XH58, IgH  heavy chain V-III region VH26 precursor homologue A0A8V0XJY0, IgH  heavy chain V-III region VH26 precursor homologue A0A8V0XKS3, IgH  heavy chain V-III region VH26 precursor homologue A0A8V0XKX6, IgH  heavy chain V-III region VH26 precursor homologue A0A8V0XKY1, IgH  heavy chain V-III region VH26 precursor homologue A0A8V0XL67, IgH  heavy chain V-III region VH26 precursor homologue A0A8V0XL71, IgH  heavy chain V-III region VH26 precursor homologue A0A8V0XL81, IgH  heavy chain V-III region VH26 precursor homologue A0A8V0ZXR0, IgH  heavy chain V-III region VH26 precursor homologue A0A8V0ZXT0, IgH  heavy chain V-III region VH26 precursor homologue A0A8V0ZYR1, IgH  heavy chain V-III region VH26 precursor homologue A0A8V1A2X7, IgH  heavy chain V-III region VH26 precursor homologue A0A8V1A2Y7, IgH  heavy chain V-III region VH26 precursor homologue A0A8V1A3P2, IgH  heavy chain V-III region VH26 precursor homologue A0A8V1A3W0, IgH  heavy chain V-III region VH26 precursor homologue A0A8V1A609, IgH  heavy chain V-III region VH26 precursor homologue A0A8V1A7S7, IgH  heavy chain V-III region VH26 precursor (LOC101747602)
  Homologues of Ig heavy chain V-III region BRO = any of A0A8V0XA34, A0A8V0XA79, A0A8V0XA97, A0A8V0XAD3, A0A8V0XDT2, A0A8V0XE11, A0A8V0XE86, A0A8V0XE96, A0A8V0XGU7, A0A8V0XH58, A0A8V0XJY0, A0A8V0XKS3, A0A8V0XKX6, A0A8V0XKY1, A0A8V0XL67, A0A8V0XL71, A0A8V0XL81, A0A8V0ZXR0, A0A8V0ZXT0, A0A8V0ZYR1, A0A8V1A2X7, A0A8V1A2Y7, A0A8V1A3P2, A0A8V1A3W0, A0A8V1A609, A0A8V1A7S7, LOC101747602
  IgG C region = any of A0A8V0XEJ5(1-399), A0A8V0XEJ5(1-395), A0A8V0XEJ5(1-446), A0A8V0XEJ5(1-396)
  p-FCGRs = any of FCGRIA:p-Y160,Y171-CD3G dimer, Homologues of p-Y288,Y304-FCGR2A
  FCGRIA:p-Y160,Y171-CD3G dimer = complex of Homologues of FCGR1A, p-Y160,Y171-CD3G dimer
  Homologues of FCGR1A = any of LOC101748032(16-374), FCRL4(16-374)
  p-Y160,Y171-CD3G dimer = complex of 2 phospho-CD3D
  phospho-CD3D: with O4'-phospho-L-tyrosine at 160, O4'-phospho-L-tyrosine at 171
  Homologues of p-Y288,Y304-FCGR2A = any of phospho-LOC101748032, phospho-FCRL4
  phospho-LOC101748032: with O4'-phospho-L-tyrosine at 288, O4'-phospho-L-tyrosine at 304
  phospho-FCRL4: with O4'-phospho-L-tyrosine at 288, O4'-phospho-L-tyrosine at 304
  p-6Y-SYK: with O4'-phospho-L-tyrosine at 348, O4'-phospho-L-tyrosine at 352, O4'-phospho-L-tyrosine at 525, O4'-phospho-L-tyrosine at 526, O4'-phospho-L-tyrosine at 131, O4'-phospho-L-tyrosine at 323
  clustered IgG-Ag:p-FCGRs:p-6Y-SYK:VAV = complex of PIP3, clustered IgG-Ag:p-FCGRs:p-6Y-SYK, VAV1,2,3
PMID: 16546099, 8986718

Step 2: Phosphorylation of VAV
Inputs: ATP [cytosol] + clustered IgG-Ag:p-FCGRs:p-6Y-SYK:VAV [plasma membrane]
Outputs: ADP [cytosol] + clustered IgG-Ag:p-FCGRs:p-6Y-SYK:p-VAV [plasma membrane]
Catalysed by: clustered IgG-Ag:p-FCGRs:p-6Y-SYK [plasma membrane], protein tyrosine kinase activity (active unit: p-6Y-SYK) (EC 2.7.10.2)
Where:
  clustered IgG-Ag:p-FCGRs:p-6Y-SYK:p-VAV = complex of clustered IgG-Ag:p-FCGRs:p-6Y-SYK, p-VAV family
  p-VAV family = any of phospho-LOC107050724 {O4'-phospho-L-tyrosine at 174}, phospho-VAV2, phospho-VAV3
  phospho-VAV2: with O4'-phospho-L-tyrosine at 172
  phospho-VAV3: with O4'-phospho-L-tyrosine at 173
PMID: 8809042, 12670394
Leads to: step 3

Step 3: Activation of RAC1 by VAV
Inputs: GTP [cytosol] + RAC1:GDP [plasma membrane]
Outputs: GDP [cytosol] + RAC1:GTP [plasma membrane]
Catalysed by: clustered IgG-Ag:p-FCGRs:p-6Y-SYK:p-VAV [plasma membrane], guanyl-nucleotide exchange factor activity (active unit: p-VAV family)
Where:
  RAC1:GDP = complex of RAC1, GDP
  RAC1:GTP = complex of GTP, RAC1
PMID: 16546099, 11950933, 15809313, 15169870, 18591655, 8990121

Step 4: Recruitment of CRKII:DOCK180:ELMO complex to FCGR
Inputs: CRK:DOCK180:ELMO1,ELMO2 [cytosol] + clustered IgG-Ag:p-FCGRs:p-6Y-SYK [plasma membrane]
Outputs: CRKII:DOCK180:ELMO complex recruited to phagocytic cup [plasma membrane]
Where:
  CRK:DOCK180:ELMO1,ELMO2 = complex of ELMO1,ELMO2, CRK, DOCK1
  ELMO1,ELMO2 = any of ELMO1, ELMO2
  CRKII:DOCK180:ELMO complex recruited to phagocytic cup = complex of CRK:DOCK180:ELMO1,ELMO2, clustered IgG-Ag:p-FCGRs:p-6Y-SYK
PMID: 12134158, 11595183, 16472672, 8657152, 17308335

Step 5: Activation of RAC1 by CRKII:DOCK180:ELMO
Inputs: GTP [cytosol] + RAC1:GDP [plasma membrane]
Outputs: GDP [cytosol] + RAC1:GTP [plasma membrane]
Catalysed by: CRKII:DOCK180:ELMO complex recruited to phagocytic cup [plasma membrane], guanyl-nucleotide exchange factor activity (active unit: CRK:DOCK180:ELMO1,ELMO2)
PMID: 17308335

Step 6: RAC1:GTP and PIP3 bind WAVE Regulatory Complex (WRC)
Inputs: PIP3 [plasma membrane] + BAIAP2 [cytosol] + RAC1:GTP [plasma membrane] + WAVE Regulatory Complex [cytosol]
Outputs: WRC:IRSp53/58:RAC1:GTP:PIP3 [plasma membrane]
Where:
  WAVE Regulatory Complex = complex of CYFIP1,CYFIP2, Ghost homologue of BRK1, NCKAP1, ABI, NCKAP1L, WAVEs
  CYFIP1,CYFIP2 = any of CYFIP1, CYFIP2
  ABI = any of ABI1, ABI2
  WAVEs = any of WASF2, WASF1, WASF3
  WRC:IRSp53/58:RAC1:GTP:PIP3 = complex of PIP3, BAIAP2, RAC1:GTP, WAVE Regulatory Complex
PMID: 9843499, 17183359, 16702231, 19206172, 21107423, 17477841, 17164293, 19917258
Follows, from another pathway: DOCK180:ELMO exchanges GTP for GDP, activating RAC1; VEGFA dimer:p-6Y-VEGFR2 dimer:PI3K phosphorylates PIP2 to PIP3; VAV exchanges GTP for GDP on RAC1, activating it; Activation of RAC1 by the PXN:CRK complex
Leads to: step 7

Step 7: ABL phosphorylates WAVEs
Inputs: 3 ATP [cytosol] + WRC:IRSp53/58:RAC1:GTP:PIP3 [plasma membrane]
Outputs: 3 ADP [cytosol] + p-Y-WRC:IRSp53/58:RAC1:GTP:PIP3 [plasma membrane]
Catalysed by: ABL1 [cytosol], protein tyrosine kinase activity (EC 2.7.10.2)
Where:
  p-Y-WRC:IRSp53/58:RAC1:GTP:PIP3 = complex of PIP3, p-Y-WRC, BAIAP2, RAC1:GTP
  p-Y-WRC = complex of CYFIP1,CYFIP2, Ghost homologue of BRK1, NCKAP1, ABI, NCKAP1L, p-Y-WAVE
  p-Y-WAVE = any of phospho-WASF2 {O4'-phospho-L-tyrosine at 150}, phospho-WASF1 {O4'-phospho-L-tyrosine at 151}, phospho-WASF3 {O4'-phospho-L-tyrosine at 151}
PMID: 21107423, 15657136
Leads to: step 8

Step 8: p-ERK phosphorylates WAVEs and ABI
Inputs: 8 ATP [cytosol] + p-Y-WRC:IRSp53/58:RAC1:GTP:PIP3 [plasma membrane]
Outputs: 8 ADP [cytosol] + p-Y,S,T-WRC:IRSp53/58:RAC1:GTP:PIP3 [cytosol]
Catalysed by: p-T185,Y187 MAPK1 dimer [cytosol], protein serine/threonine kinase activity (EC 2.7.11.-)
Where:
  p-Y,S,T-WRC:IRSp53/58:RAC1:GTP:PIP3 = complex of PIP3, p-Y,S,T-WRC, BAIAP2, RAC1:GTP
  p-Y,S,T-WRC = complex of CYFIP1,CYFIP2, p-Y,S,T-WAVE, Ghost homologue of BRK1, p-ABI, NCKAP1, NCKAP1L
  p-Y,S,T-WAVE = any of phospho-WASF2 {O-phospho-L-serine at 343, O-phospho-L-threonine at 346, O4'-phospho-L-tyrosine at 150}, phospho-WASF1 {O4'-phospho-L-tyrosine at 151, O-phospho-L-serine, O-phospho-L-threonine}, phospho-WASF3 {O4'-phospho-L-tyrosine at 151, O-phospho-L-serine, O-phospho-L-threonine}
  p-ABI = any of p-5S-ABI1, p-4S-ABI2
  p-5S-ABI1: with O-phospho-L-serine at 183, O-phospho-L-serine at 216, O-phospho-L-serine at 225, O-phospho-L-serine at 392, O-phospho-L-serine at 410
  p-4S-ABI2: with O-phospho-L-serine at 183, O-phospho-L-serine at 216, O-phospho-L-serine at 227, O-phospho-L-serine at 416
  p-T185,Y187 MAPK1 dimer = complex of 2 phospho-MAPK3
  phospho-MAPK3: with O-phospho-L-threonine at 185, O4'-phospho-L-tyrosine at 187
PMID: 21419341, 21107423, 15657136, 17202194

Step 9: RAC1 and CDC42 activate PAK1
Inputs: Active RAC1/CDC42 [plasma membrane] + PAK1 dimer [cytosol]
Outputs: PAK1 [cytosol] + RAC1:GTP,CDC42:GTP:PAK1 [plasma membrane]
Inhibited by: NF2 [plasma membrane]
Where:
  Active RAC1/CDC42 = any of CDC42:GTP, RAC1:GTP
  CDC42:GTP = complex of GTP, CDC42
  PAK1 dimer = complex of 2 PAK1
  RAC1:GTP,CDC42:GTP:PAK1 = complex of PAK1, Active RAC1/CDC42
PMID: 15548136, 10496324, 11804587, 9705280, 12488490, 12189515
Leads on, in another pathway, to: Autophosphorylation of PAK1,2,3

Step 10: Autophosphorylation of PAK1
Inputs: 2 ATP [cytosol] + RAC1:GTP,CDC42:GTP:PAK1 [plasma membrane]
Outputs: 2 ADP [cytosol] + phospho-PAK1 [cytosol] + Active RAC1/CDC42 [plasma membrane]
Catalysed by: PAK1 [cytosol], protein serine/threonine kinase activity (EC 2.7.11.-)
Where:
  phospho-PAK1: with O-phospho-L-serine at 144, O-phospho-L-threonine at 423
PMID: 11278486, 11804587
Leads on, in another pathway, to: PAK1 phosphorylates myosin phosphatase; PAK1 or PAK2 phosphorylates MYLK

Step 11: PAK1 phosphorylates LIMK1
Inputs: ATP + LIMK1
Outputs: ADP + p-T508-LIMK1
Takes place in: cytosol
Catalysed by: phospho-PAK1, protein serine/threonine kinase activity (EC 2.7.11.-)
Where:
  p-T508-LIMK1: with O-phospho-L-threonine at 508
PMID: 11276226, 10559936
Follows, from another pathway: Autophosphorylation of PAK1,2,3

Step 12: Dimerization of LIMK1 by Hsp90
Inputs: 2 p-T508-LIMK1 + HSP90AA1,HSP90AB1
Outputs: pLIMK dimer:HSP-90
Takes place in: cytosol
Where:
  HSP90AA1,HSP90AB1 = any of HSP90AA1, HSP90AB1
  pLIMK dimer:HSP-90 = complex of 2 p-T508-LIMK1, HSP90AA1,HSP90AB1
PMID: 17188549, 16641196
Follows, from another pathway: Phosphorylation of LIMK-1 by PAK

Step 13: Transphosphorylation of pLIMK1
Inputs: ATP + pLIMK dimer:HSP-90
Outputs: ADP + Active LIMK1 + HSP90AA1,HSP90AB1
Takes place in: cytosol
Catalysed by: pLIMK dimer:HSP-90, protein serine/threonine kinase activity (active unit: p-T508-LIMK1) (EC 2.7.11.-)
Where:
  Active LIMK1 = complex of 2 p-S,T508-LIMK1
  p-S,T508-LIMK1: with O-phospho-L-threonine at 508, O-phospho-L-serine
PMID: 7848918, 17188549, 16641196

Step 14: (WASPs, WAVE):G-actin:ARP2/3 binds F-actin
Inputs: WAVE2, WASP, N-WASP:ARP2/3 complex:G-actin + F-actin
Outputs: Mother filament:branching complex
Takes place in: cytosol
Where:
  WAVE2, WASP, N-WASP:ARP2/3 complex:G-actin = complex of WAVE2, WASP, N-WASP, ARP2/3 complex (ATP bound), G-actin
  WAVE2, WASP, N-WASP = any of CDC42:GTP:p-Y-WASP/p-Y-WASL:WIP:SH3 proteins, p-Y,S,T-WRC:IRSp53/58:RAC1:GTP:PIP3, p-Y-WRC:IRSp53/58:RAC1:GTP:PIP3
  CDC42:GTP:p-Y-WASP/p-Y-WASL:WIP:SH3 proteins = complex of Ghost homologue of WIP family proteins, CDC42:GTP, PIP2, phospho-WASL, SH3 domain proteins
  PIP2 = 1-phosphatidyl-1D-myo-inositol 4,5-bisphosphate(5-)
  phospho-WASL: with O4'-phospho-L-tyrosine at 256
  SH3 domain proteins = any of GRB2-1, NCKIPSD
  ARP2/3 complex (ATP bound) = complex of ARPC3, ACTR3:ATP, ARPC1B, ARPC4, Ghost homologue of ARPC5, ARPC2, ARPC1A, ACTR2:ATP
  ACTR3:ATP = complex of ACTR3, ATP
  ACTR2:ATP = complex of ATP, ACTR2
  G-actin = complex of ATP, actin
  actin = any of ACTB (ACTG1L), ACTG1
  Mother filament:branching complex = complex of WAVE2, WASP, N-WASP:ARP2/3 complex:G-actin, F-actin
PMID: 12743368, 11741539, 9600938, 10801131, 18391171, 11231582, 17477841, 21093244, 15040784, 16262445, 10878802
Leads to: step 15

Step 15: Detachment of WASP/WAVE
Inputs: Mother filament:branching complex
Outputs: Mother filament:ARP2/3:actin:ADP + WAVE2, WASP, N-WASP
Takes place in: cytosol
Where:
  Mother filament:ARP2/3:actin:ADP = complex of Actin:ADP, F-actin, ARP2/3 complex (ATP bound)
  Actin:ADP = complex of ADP, actin
PMID: 12743368, 16880808
Leads to: step 16

Step 16: Branching and elongation of mother and daughter filaments
Inputs: Mother filament:ARP2/3:actin:ADP + 3 G-actin
Outputs: Mother filament:branching complex:daughter filament
Takes place in: cytosol
Where:
  Mother filament:branching complex:daughter filament = complex of 2 F-actin, ARP2/3 complex (ATP bound)
PMID: 18391171, 15040784
Leads to: step 17

Step 17: Extension of pseudopodia by myosin-X in a PI3K dependent manner
Inputs: PI(3,4)P2 [plasma membrane] + ATP [cytosol] + Myosin-X dimer [cytosol] + Mother filament:branching complex:daughter filament [cytosol]
Outputs: Actin filament bound Myosin-X [plasma membrane] + Pi [cytosol]
Catalysed by: Myosin-X dimer [cytosol], cytoskeletal motor activity
Where:
  PI(3,4)P2 = 1-phosphatidyl-1D-myo-inositol 3,4-bisphosphate
  Myosin-X dimer = complex of 2 MYO10
  Actin filament bound Myosin-X = complex of ADP, PI(3,4)P2, Myosin-X dimer, Mother filament:branching complex:daughter filament
PMID: 12055636, 16368530, 20392702, 12105426
Follows, from another pathway: PI3K phosphorylates PIP2 to PIP3

Genes (72): A0A1D5PIR0, A0A8V0XA34, A0A8V0XA79, A0A8V0XA97, A0A8V0XAD3, A0A8V0XDT2, A0A8V0XE11, A0A8V0XE86, A0A8V0XE96, A0A8V0XEJ5, A0A8V0XGU7, A0A8V0XH58, A0A8V0XJY0, A0A8V0XKS3, A0A8V0XKX6, A0A8V0XKY1, A0A8V0XL67, A0A8V0XL71, A0A8V0XL81, A0A8V0ZXR0, A0A8V0ZXT0, A0A8V0ZYR1, A0A8V1A2X7, A0A8V1A2Y7, A0A8V1A3P2, A0A8V1A3W0, A0A8V1A609, A0A8V1A7S7, ABI1, ABI2, ABL1, ACTG1, ACTG1L, ACTR2, ACTR3, ARPC1A, ARPC1B, ARPC2, ARPC3, ARPC4, BAIAP2, CD3D, CDC42, CRK, CYFIP1, CYFIP2, DOCK1, ELMO1, ELMO2, FCRL4, GRB2, HSP90AA1, HSP90AB1, LIMK1, LOC101747602, LOC101748032, LOC107050724, MAPK3, MYO10, NCKAP1, NCKAP1L, NCKIPSD, NF2, PAK1, RAC1, SYK, VAV2, VAV3, WASF1, WASF2, WASF3, WASL

Pathway: Regulation of actin dynamics for phagocytic cup formation
Reactome R-GGA-2029482

Parent pathway: Fcgamma receptor (FCGR) dependent phagocytosis

PMID: 15452139, 17477841, 15981459